Organism: Rattus norvegicus (translated from human by orthology)
Evidence: text mining, prediction, high-throughput screens or automatic expansion of pathway diagrams; not curated as such by hand

Text-mined or predicted regulation:
1. Phosphorylation at Thr222 by Egf [BEL-Large-Corpus; PMID 17081983]
2. Phosphorylation at Thr225 by Egf [BEL-Large-Corpus; PMID 17081983]

Target: Gorasp2
Identifier: Q9R064
Protein name: Golgi reassembly-stacking protein 2